# beta-Lactam resistance - Hwangdonia lutea
KEGG pathway hws01501
Organism: Hwangdonia lutea (Prokaryotes > Bacteria > Bacteroidota > Hwangdonia)
Derived from the reference map by orthology, which does not show that the pathway is active here.
Only part of this genome's gene assignments is listed here.
Class: Human Diseases > Drug resistance: antimicrobial

Interactions and regulation (reference wiring, genes placed by orthology):
beta-Lactam antibiotics inhibits RNZ46_05645 [mrcA], mrdA and the complex of RNZ46_13340 [acrB] + RNZ46_13350 [tolC].
beta-Lactam antibiotics activates RNZ46_04935 [blaR1].
RNZ46_04935 [blaR1] inhibits RNZ46_03495 [blaI]/RNZ46_04930 [blaI]/RNZ46_05120 [blaI].

Genes:
RNZ46_03495: BlaI/MecI/CopY family transcriptional regulator [K02171]
RNZ46_04930: BlaI/MecI/CopY family transcriptional regulator [K02171]
RNZ46_05120: BlaI/MecI/CopY family transcriptional regulator [K02171]
RNZ46_04935: M56 family metallopeptidase [K02172]
RNZ46_05645: transglycosylase domain-containing protein [K05366; EC 2.4.99.28, 3.4.16.4]
mrdA (RNZ46_03430): penicillin-binding protein 2 [K05515; EC 3.4.16.4]
RNZ46_13350: TolC family protein [K12340]
RNZ46_13340: efflux RND transporter permease subunit [K18138]
